L-arabinose degradation via L-ribulose in Chitinophaga japonensis

Class: Carbohydrate degradation. Proteins placed by automatic annotation (unreviewed entries).

Sub-pathway: D-xylulose 5-phosphate from L-arabinose (bacterial route)
Step 1 of 3: L-arabinose isomerase (EC 5.3.1.4). Genes: araA (LX66_3192, A0A562T6D2)
  beta-L-arabinopyranose = L-ribulose [RHEA:14821]
Step 2 of 3: ribulokinase (EC 2.7.1.16). Genes: araB (LX66_3190, A0A562T6D3)
  D-ribulose + ATP = D-ribulose 5-phosphate + ADP + H(+) [RHEA:17601]
  L-ribulose + ATP = L-ribulose 5-phosphate + ADP + H(+) [RHEA:22072]
